Pathway: Taurine and hypotaurine metabolism - Typha angustifolia (narrow-leaf cattail)
KEGG pathway tang00430
Organism: Typha angustifolia (narrow-leaf cattail) (Eukaryotes > Plants > Monocots > Cattail family)
The steps and any description are KEGG's general ones. This genome's genes are matched to them by orthology.
Only part of this genome's gene assignments is listed here.
Class: Metabolism > Metabolism of other amino acids

Reactions
* L-Cysteate => Taurine. L-Cysteate <=> Taurine + CO2 (R01682, EC 4.1.1.15). Catalysed by glutamate decarboxylase: 140774767, 140778549.
* 3-Sulfino-L-alanine => Hypotaurine. 3-Sulfino-L-alanine <=> Hypotaurine + CO2 (R02466, EC 4.1.1.15). Catalysed by glutamate decarboxylase: 140774767, 140778549.
